Organism: Acidipropionibacterium virtanenii. Proteins placed by automatic annotation (unreviewed entries).

Sub-pathway: IMP from hypoxanthine
Step 1 of 1: hypoxanthine phosphoribosyltransferase (EC 2.4.2.8). Genes: hpt (JS278_00655, A0A344URE8)
  IMP + diphosphate = hypoxanthine + 5-phospho-alpha-D-ribose 1-diphosphate [RHEA:17973]
  GMP + diphosphate = guanine + 5-phospho-alpha-D-ribose 1-diphosphate [RHEA:25424]

Pathway: IMP biosynthesis via salvage pathway (purine metabolism) in Acidipropionibacterium virtanenii.
